Oxidoreductases: acting on CH or CH2 groups (EC 1.17) in the metabolic network rhea_PROMA of Prochlorococcus marinus (strain SARG / CCMP1375 / SS120)

- 4-hydroxy-tetrahydrodipicolinate reductase: (2S,4S)-4-hydroxy-2,3,4,5-tetrahydrodipicolinate + NADH + H(+) <=> NAD(+) + (S)-2,3,4,5-tetrahydrodipicolinate + H2O [generic compartment 1]. Genes: Pro_0904. EC 1.17.1.8
- 4-hydroxy-tetrahydrodipicolinate reductase: (2S,4S)-4-hydroxy-2,3,4,5-tetrahydrodipicolinate + NADPH + H(+) <=> NADP(+) + (S)-2,3,4,5-tetrahydrodipicolinate + H2O [generic compartment 1]. Genes: Pro_0904. EC 1.17.1.8
- 4-hydroxy-3-methylbut-2-enyl diphosphate reductase: 2 oxidized [2Fe-2S]-[ferredoxin] + isopentenyl diphosphate + H2O <=> 2 reduced [2Fe-2S]-[ferredoxin] + (2E)-4-hydroxy-3-methylbut-2-enyl diphosphate [generic compartment 1]. Genes: Pro_0296. EC 1.17.7.4
- 4-hydroxy-3-methylbut-2-enyl diphosphate reductase: 2 oxidized [2Fe-2S]-[ferredoxin] + dimethylallyl diphosphate + H2O <=> 2 reduced [2Fe-2S]-[ferredoxin] + (2E)-4-hydroxy-3-methylbut-2-enyl diphosphate [generic compartment 1]. Genes: Pro_0296. EC 1.17.7.4
- (E)-4-hydroxy-3-methylbut-2-enyl-diphosphate synthase (ferredoxin): 2 oxidized [2Fe-2S]-[ferredoxin] + (2E)-4-hydroxy-3-methylbut-2-enyl diphosphate + H2O <=> 2 reduced [2Fe-2S]-[ferredoxin] + 2-C-methyl-D-erythritol 2,4-cyclic diphosphate [generic compartment 1]. Genes: Pro_1015. EC 1.17.7.1
